Path2Models BMID000000141332: Reactions with no subsystem (part 3 of 4)
Organism: Sulfurihydrogenibium sp. (strain YO3AOP1)
492 reactions and 272 genes.

247. RXN-14025
   UMP(2-) + H2O <=> uridine + phosphate  (intracellular)

248. MNXR6175_i, EC 3.2.2.3
   H2O + uridine <=> uracil + aldehydo-D-ribose  (intracellular)

249. MNXR24172_i, EC 3.2.2.1
   H2O + guanosine <=> aldehydo-D-ribose + guanine  (intracellular)

250. MNXR24255_i
   beta-D-ribose <=> aldehydo-D-ribose  (intracellular)

251. MNXR5507_i, EC 3.2.2.-
   H2O + cytidine <=> aldehydo-D-ribose + cytosine  (intracellular)

252. MNXR63854_i, EC 2.4.2.29
   7-ammoniomethyl-7-deazaguanine + a guanine34 in tRNA <=> a 7-aminomethyl-7-deazaguanosine34 in tRNA + guanine  (intracellular)
   Genes: MetaCyc_GI6I_1307_MONOMER

253. MNXR24120_i, EC 2.4.99.17
   2 H(+) + an epoxyqueuosine34 in tRNA + adenine + L-methionine zwitterion <=> a 7-aminomethyl-7-deazaguanosine34 in tRNA + S-adenosyl-L-methionine  (intracellular)
   Genes: MetaCyc_GI6I_244_MONOMER

254. MNXR1632_i, EC 2.1.1.64
   H(+) + S-adenosyl-L-homocysteine + ubiquinol-8 <=> S-adenosyl-L-methionine + 3-demethylubiquinol-8  (intracellular)

255. MNXR24277_i
   S-adenosyl-L-homocysteine + a methylated ribosomal protein L11 <=> S-adenosyl-L-methionine + a non-methylated ribosomal protein L11  (intracellular)
   Genes: MetaCyc_GI6I_1484_MONOMER

256. S-adenosyl-L-methionine:uroporphyrinogen-III C-methyltransferase (MNXR5475_i), EC 2.1.1.107
   H(+) + S-adenosyl-L-homocysteine + precorrin-1(8-) <=> S-adenosyl-L-methionine + uroporphyrinogen III(8-)  (intracellular)
   Genes: MetaCyc_GI6I_53_MONOMER or MetaCyc_GI6I_487_MONOMER or MetaCyc_GI6I_993_MONOMER or MetaCyc_GI6I_1348_MONOMER or MetaCyc_GI6I_1359_MONOMER

257. MNXR6043_i, EC 2.1.1.107
   S-adenosyl-L-homocysteine + precorrin-2(7-) <=> S-adenosyl-L-methionine + precorrin-1(8-)  (intracellular)
   Genes: MetaCyc_GI6I_480_MONOMER

258. MNXR5286_i, EC 2.1.1.107
   H(+) + 2 S-adenosyl-L-homocysteine + precorrin-2(7-) <=> 2 S-adenosyl-L-methionine + uroporphyrinogen III(8-)  (intracellular)
   Genes: MetaCyc_GI6I_993_MONOMER or MetaCyc_GI6I_1348_MONOMER or MetaCyc_GI6I_1359_MONOMER

259. MNXR20781_i, EC 1.97.1.-
   S-adenosyl-L-methionine + an inactive ribonucleoside triphosphate reductase <=> an active ribonucleoside triphosphate reductase + 5'-deoxyadenosine + L-methionine zwitterion  (intracellular)
   Genes: MetaCyc_GI6I_479_MONOMER

260. MNXR57578_i, EC 4.1.99.19
   2 H(+) + 2-iminoacetate + 5'-deoxyadenosine + L-methionine zwitterion + 4-methylphenol + an oxidized electron acceptor <=> S-adenosyl-L-methionine + AH2 + L-tyrosine zwitterion  (intracellular)

261. formate:acceptor oxidoreductase (MNXR57340_i), EC 1.1.99.33
   H(+) + formate + an oxidized electron acceptor <=> CO(2) + AH2  (intracellular)
   Genes: MetaCyc_GI6I_31_MONOMER

262. ammonia:acceptor oxidoreductase (MNXR56715_i), EC 1.7.99.1
   AH2 + hydroxylamine <=> NH4(+) + H2O + an oxidized electron acceptor  (intracellular)
   Genes: MetaCyc_GI6I_485_MONOMER

263. L-glutamate:ferredoxin oxidoreductase (deaminating) (MNXR61343_i), EC 1.4.7.1
   3 H(+) + NH4(+) + 2 reduced ferredoxin + 2-oxoglutarate <=> 2 oxidized ferredoxin + H2O + L-glutamate  (intracellular)
   Genes: MetaCyc_GI6I_562_MONOMER or MetaCyc_GI6I_1161_MONOMER

264. hydrogen:ferredoxin oxidoreductase (MNXR56779_i), EC 1.12.7.2, 1.12.99.-
   2 H(+) + reduced ferredoxin <=> oxidized ferredoxin + H2  (intracellular)
   Genes: MetaCyc_GI6I_728_MONOMER

265. ferredoxin:thioredoxin disulfide oxidoreductase (MNXR61174_i), EC 1.8.7.2
   thioredoxin + 2 oxidized ferredoxin <=> thioredoxin disulfide + 2 reduced ferredoxin  (intracellular)
   Genes: MetaCyc_GI6I_630_MONOMER

266. MNXR61480_i, EC 1.2.7.3
   CO(2) + 2 reduced ferredoxin + succinyl-CoA <=> CoA + 2 oxidized ferredoxin + 2-oxoglutarate  (intracellular)

267. MNXR23288_i, EC 6.4.1.7
   2 H(+) + oxalatosuccinate(3-) + ADP + phosphate <=> CO(2) + H2O + 2-oxoglutarate + ATP  (intracellular)
   Genes: MetaCyc_GI6I_146_MONOMER

268. MNXR3069_i, EC 1.1.1.42
   D-threo-isocitrate(3-) + NADP(+) <=> CO(2) + 2-oxoglutarate + NADPH  (intracellular)
   Genes: MetaCyc_GI6I_721_MONOMER

269. MNXR19607_i, EC 1.2.4.2
   2 H(+) + a [2-oxoglutarate dehydrogenase E2 protein] N6-lipoyl-L-lysine + 2-oxoglutarate <=> a [2-oxoglutarate dehydrogenase E2 protein] N6-S-succinyldihydrolipoyl-L-lysine + CO(2)  (intracellular)

270. MNXR63852_i, EC 2.3.1.61
   H(+) + a [2-oxoglutarate dehydrogenase E2 protein] N6-dihydrolipoyl-L-lysine + succinyl-CoA <=> CoA + a [2-oxoglutarate dehydrogenase E2 protein] N6-S-succinyldihydrolipoyl-L-lysine  (intracellular)

271. MNXR37931_i
   a cis-Δ3-decenoyl-[acp] + a malonyl-[acp] <=> a 3-oxo-cis-Δ5-dodecenoyl-[acp] + CO(2) + holo-[acyl-carrier protein]  (intracellular)
   Genes: MetaCyc_GI6I_1724_MONOMER

272. RXN3O-1803
   a palmitoyl-[acp] + a malonyl-[acp] <=> a 3-oxo-stearoyl-[acp] + CO(2) + holo-[acyl-carrier protein]  (intracellular)
   Genes: MetaCyc_GI6I_861_MONOMER

273. MNXR63788_i, EC 2.3.1.41
   H(+) + a palmitoyl-[acp] + malonyl-CoA <=> a 3-oxo-stearoyl-[acp] + CoA + CO(2)  (intracellular)
   Genes: MetaCyc_GI6I_1724_MONOMER or MetaCyc_GI6I_861_MONOMER

274. MNXR64033_i, EC 2.3.1.41
   a cis-delta7-C26:1-[acp] + a malonyl-[acp] <=> a cis-delta9-3-oxo-C28:1-[acp] + CO(2) + holo-[acyl-carrier protein]  (intracellular)
   Genes: MetaCyc_GI6I_861_MONOMER

275. MNXR64084_i, EC 2.3.1.41
   a cis-delta15-C34:1-[acp] + a malonyl-[acp] <=> a cis-delta17-3-oxo-C36:1-[acp] + CO(2) + holo-[acyl-carrier protein]  (intracellular)
   Genes: MetaCyc_GI6I_861_MONOMER

276. MNXR37315_i, EC 2.3.1.41
   a 3-oxo-cis-Δ7-tetradecenoyl-[acp] + CO(2) + holo-[acyl-carrier protein] <=> a cis-Δ5-dodecenoyl-[acp] + a malonyl-[acp]  (intracellular)
   Genes: MetaCyc_GI6I_1724_MONOMER or MetaCyc_GI6I_861_MONOMER

277. MNXR24132_i, EC 1.3.1.10
   H(+) + a trans-Δ3-cis-Δ5-dodecenoyl-[acp] + NADPH <=> a cis-Δ5-dodecenoyl-[acp] + NADP(+)  (intracellular)

278. MNXR5632_i, EC 1.1.1.-, 1.1.1.42
   H(+) + oxalatosuccinate(3-) + NADPH <=> D-threo-isocitrate(3-) + NADP(+)  (intracellular)
   Genes: MetaCyc_GI6I_721_MONOMER

279. MNXR5767_i, EC 1.1.1.-, 1.1.1.41
   H(+) + NADH(2-) + oxalatosuccinate(3-) <=> D-threo-isocitrate(3-) + NAD(+)  (intracellular)
   Genes: MetaCyc_GI6I_672_MONOMER

280. MNXR444_i, EC 4.2.1.3
   H2O + cis-aconitate(3-) <=> D-threo-isocitrate(3-)  (intracellular)

281. RXN-14047
   citrate <=> D-threo-isocitrate(3-)  (intracellular)
   Genes: MetaCyc_GI6I_1353_MONOMER

282. Hydrogen:NAD+ oxidoreductase (MNXR56781_i), EC 1.12.1.2, 1.8.1.15
   H(+) + NADH(2-) <=> NAD(+) + H2  (intracellular)
   Genes: MetaCyc_GI6I_728_MONOMER

283. MNXR62576_i
   2 H(+) + a reduced hydrogenase 3 <=> an oxidized hydrogenase 3 + H2  (intracellular)
   Genes: MetaCyc_GI6I_728_MONOMER

284. MNXR22038_i
   H(+) + a reduced hydrogenase 3 + CO(2) <=> an oxidized hydrogenase 3 + formate  (intracellular)
   Genes: MetaCyc_GI6I_31_MONOMER

285. Formyl-L-methionyl peptide amidohydrolase (MNXR7342_i), EC 3.5.1.88
   H2O + formyl-L-methionyl peptide <=> H(+) + formate + methionyl peptide  (intracellular)
   Genes: MetaCyc_GI6I_933_MONOMER or MetaCyc_GI6I_1558_MONOMER

286. glycinamide ribonucleotide transformylase (MNXR2552_i), EC 2.1.2.-
   H(+) + N(2)-formyl-N(1)-(5-phospho-D-ribosyl)glycinamide(2-) + ADP + phosphate <=> ATP + formate + N(1)-(5-phospho-D-ribosyl)glycinamide(1-)  (intracellular)
   Genes: MetaCyc_GI6I_667_MONOMER or MetaCyc_GI6I_1629_MONOMER

287. GTP 7,8-8,9-dihydrolase (MNXR2834_i), EC 3.5.4.16
   H2O + GTP <=> H(+) + formate + 7,8-dihydroneopterin 3'-triphosphate(4-)  (intracellular)
   Genes: MetaCyc_GI6I_1092_MONOMER

288. MNXR26379_i, EC 1.17.1.4
   2 H(+) + NADH(2-) + urate <=> 9H-xanthine + H2O + NAD(+)  (intracellular)

289. MNXR24110_i, EC 1.8.1.4
   H(+) + NADH(2-) + a [pyruvate dehydrogenase E2 protein] N6-lipoyl-L-lysine <=> a [pyruvate dehydrogenase E2 protein] N6-dihydrolipoyl-L-lysine + NAD(+)  (intracellular)

290. MNXR24111_i, EC 2.3.1.12
   CoA + a [pyruvate dehydrogenase E2 protein] N6-S-acetyldihydrolipoyl-L-lysine <=> a [pyruvate dehydrogenase E2 protein] N6-dihydrolipoyl-L-lysine + acetyl-CoA(4-)  (intracellular)

291. MNXR61852_i, EC 6.4.1.2
   H(+) + ADP + phosphate + malonyl-CoA <=> acetyl-CoA(4-) + ATP + bicarbonate  (intracellular)
   Genes: MetaCyc_GI6I_1106_MONOMER or MetaCyc_GI6I_1794_MONOMER

292. MNXR20175_i, EC 6.3.4.14
   H(+) + a carboxylated-biotinylated [BCCP dimer] + ADP + phosphate <=> ATP + bicarbonate + a biotinylated [BCCP dimer]  (intracellular)
   Genes: MetaCyc_GI6I_1794_MONOMER

293. R07641 (MNXR1067_i), EC 6.3.4.16, 6.3.5.5
   2 H(+) + carbamoyl phosphate(2-) + 2 ADP + phosphate <=> NH4(+) + 2 ATP + bicarbonate  (intracellular)
   Genes: MetaCyc_GI6I_252_MONOMER or MetaCyc_GI6I_1087_MONOMER or MetaCyc_GI6I_1410_MONOMER

294. MNXR6776_i, EC 4.1.1.31
   oxaloacetate + phosphate <=> bicarbonate + phosphoenolpyruvate  (intracellular)

295. MNXR24226_i
   H(+) + NH4(+) <=> NH4(+)  (intracellular)

296. MNXR37222_i, EC 2.5.1.61
   4 H(+) + H2O + 4 porphobilinogen(1-) <=> 4 H(+) + 4 NH4(+) + hydroxymethylbilane  (intracellular)
   Genes: MetaCyc_GI6I_717_MONOMER

297. MNXR32575_i, EC 4.2.1.75
   H2O + uroporphyrinogen III(8-) <=> hydroxymethylbilane  (intracellular)
   Genes: MetaCyc_GI6I_56_MONOMER or MetaCyc_GI6I_192_MONOMER

298. Monocarboxylic acid amide amidohydrolase (MNXR35946_i), EC 3.5.1.4
   H2O + monocarboxylic acid amide <=> H(+) + NH4(+) + fatty acid anion  (intracellular)
   Genes: MetaCyc_GI6I_510_MONOMER

299. Carboxylic-ester hydrolase (MNXR59173_i), EC 3.1.1.1
   H(+) + fatty acid anion + a primary alcohol <=> carboxylic ester + H2O  (intracellular)
   Genes: MetaCyc_GI6I_367_MONOMER

300. Acyl phosphate phosphohydrolase (MNXR6741_i), EC 3.6.1.7
   H(+) + fatty acid anion + phosphate <=> acyl monophosphate + H2O  (intracellular)
   Genes: MetaCyc_GI6I_1498_MONOMER

301. 1,2-Diacyl-sn-glycerol acylhydrolase (MNXR59385_i), EC 3.1.1.-, 3.1.1.3
   H2O + 1,2-diacyl-sn-glycerol <=> H(+) + 2-acylglycerol + fatty acid anion  (intracellular)

302. MNXR63184_i
   2-acylglycerol <=> a monoacylglycerol  (intracellular)

303. aldehyde:NADP+ oxidoreductase (MNXR7114_i), EC 1.2.1.4, 1.2.1.5
   H2O + aldehyde + NADP(+) <=> 2 H(+) + NADPH + fatty acid anion  (intracellular)
   Genes: MetaCyc_GI6I_1119_MONOMER

304. MNXR63875_i, EC 6.4.1.2
   a biotinylated [BCCP dimer] + malonyl-CoA <=> a carboxylated-biotinylated [BCCP dimer] + acetyl-CoA(4-)  (intracellular)

305. MNXR61851_i, EC 2.3.1.9
   CoA + acetoacetyl-CoA <=> 2 acetyl-CoA(4-)  (intracellular)

306. MNXR22800_i
   2 a biotinylated [BCCP monomer] <=> a biotinylated [BCCP dimer]  (intracellular)

307. MNXR23952_i, EC 1.3.1.9
   H(+) + NADH(2-) + a trans dodec-2-enoyl-[acp] <=> a dodecanoyl-[acp] + NAD(+)  (intracellular)
   Genes: MetaCyc_GI6I_1311_MONOMER

308. MNXR23876_i, EC 1.3.1.39
   H(+) + NADPH + a trans dodec-2-enoyl-[acp] <=> NADP(+) + a dodecanoyl-[acp]  (intracellular)

309. MNXR37884_i, EC 2.3.1.41
   CO(2) + a 3-oxo-myristoyl-[acp] + holo-[acyl-carrier protein] <=> a dodecanoyl-[acp] + a malonyl-[acp]  (intracellular)
   Genes: MetaCyc_GI6I_861_MONOMER

310. MNXR64009_i, EC 2.3.1.41
   a cis-delta17-C36:1-[acp] + a malonyl-[acp] <=> a cis-delta19-3-oxo-C38:1-[acp] + CO(2) + holo-[acyl-carrier protein]  (intracellular)
   Genes: MetaCyc_GI6I_861_MONOMER

311. MNXR64020_i, EC 2.3.1.41
   a cis-delta11-3-oxo-C30:1-[acp] + CO(2) + holo-[acyl-carrier protein] <=> a cis-delta9-C28:1-[acp] + a malonyl-[acp]  (intracellular)
   Genes: MetaCyc_GI6I_861_MONOMER

312. MNXR64045_i, EC 2.3.1.41
   a cis-delta5-C24:1-[acp] + a malonyl-[acp] <=> a cis-delta7-3-oxo-C26:1-[acp] + CO(2) + holo-[acyl-carrier protein]  (intracellular)
   Genes: MetaCyc_GI6I_861_MONOMER

313. MNXR37885_i, EC 2.3.1.41
   CO(2) + a 3-oxo-palmitoyl-[acp] + holo-[acyl-carrier protein] <=> a myristoyl-[acp] + a malonyl-[acp]  (intracellular)

314. MNXR63797_i, EC 2.3.1.41
   H(+) + a myristoyl-[acp] + malonyl-CoA <=> CoA + CO(2) + a 3-oxo-palmitoyl-[acp]  (intracellular)
   Genes: MetaCyc_GI6I_1724_MONOMER or MetaCyc_GI6I_861_MONOMER

315. MNXR64034_i, EC 2.3.1.41
   a cis-delta11-C30:1-[acp] + a malonyl-[acp] <=> a cis-delta13-3-oxo-C32:1-[acp] + CO(2) + holo-[acyl-carrier protein]  (intracellular)
   Genes: MetaCyc_GI6I_861_MONOMER

316. MNXR64047_i, EC 2.3.1.41
   a cis-delta13-C32:1-[acp] + a malonyl-[acp] <=> a cis-delta15-3-oxo-C34:1-[acp] + CO(2) + holo-[acyl-carrier protein]  (intracellular)
   Genes: MetaCyc_GI6I_861_MONOMER

317. MNXR64038_i, EC 2.3.1.41
   a cis-docos-3-enoyl-[acp] + a malonyl-[acp] <=> a cis-delta5-3-oxo-C24:1-[acp] + CO(2) + holo-[acyl-carrier protein]  (intracellular)
   Genes: MetaCyc_GI6I_861_MONOMER

318. MNXR61508_i, EC 2.3.1.41
   CO(2) + a 3-oxoacyl-[acp] + holo-[acyl-carrier protein] <=> a malonyl-[acp] + acyl-[acyl-carrier protein]  (intracellular)
   Genes: MetaCyc_GI6I_1724_MONOMER or MetaCyc_GI6I_861_MONOMER

319. MNXR47463_i, EC 2.3.1.41
   CO(2) + an acetoacetyl-[acp] + holo-[acyl-carrier protein] <=> acetyl-[acyl-carrier protein] + a malonyl-[acp]  (intracellular)

320. MNXR62017_i, EC 2.3.1.39
   H(+) + holo-[acyl-carrier protein] + malonyl-CoA <=> CoA + a malonyl-[acp]  (intracellular)
   Genes: MetaCyc_GI6I_1202_MONOMER

321. MNXR62388_i, EC 2.3.1.180
   a 3-oxo-glutaryl-[acp] methyl ester + CoA + CO(2) <=> a malonyl-[acp] + malonyl-CoA methyl ester  (intracellular)

322. MNXR37881_i, EC 2.3.1.41
   CO(2) + a 3-oxo-octanoyl-[acp] + holo-[acyl-carrier protein] <=> a malonyl-[acp] + a hexanoyl-[acp]  (intracellular)
   Genes: MetaCyc_GI6I_861_MONOMER

323. MNXR24531_i, EC 2.3.1.41
   CoA + CO(2) + a 3-oxo-behenoyl-[acp] <=> icosanoyl-CoA(4-) + a malonyl-[acp]  (intracellular)
   Genes: MetaCyc_GI6I_1724_MONOMER or MetaCyc_GI6I_861_MONOMER

324. MNXR63793_i, EC 2.3.1.41
   H(+) + a hexanoyl-[acp] + malonyl-CoA <=> CoA + CO(2) + a 3-oxo-octanoyl-[acp]  (intracellular)
   Genes: MetaCyc_GI6I_1724_MONOMER or MetaCyc_GI6I_861_MONOMER

325. MNXR63219_i
   H(+) + a 2(R)-hydroperoxy fatty acid <=> CO(2) + H2O + fatty aldehyde  (intracellular)

326. MNXR62620_i
   2 CO(2) + methanethiol + ethene <=> 4-methylthio-2-oxobutanoate + hydroxyl  (intracellular)

327. MNXR62621_i
   H(+) + Fe(2+) + hydrogen peroxide <=> Fe(3+) + H2O + hydroxyl  (intracellular)

328. MNXR62372_i
   H(+) + 8-oxo-dGTP <=> dGTP(3-) + hydroxyl  (intracellular)

329. MNXR62371_i
   H(+) + 8-oxo-GTP <=> GTP + hydroxyl  (intracellular)

330. MNXR22215_i
   2 Fe(2+) + 2 dioxygen <=> 2 Fe(3+) + 2 superoxide  (intracellular)

331. MNXR24112_i, EC 1.2.4.1
   H(+) + pyruvate + a [pyruvate dehydrogenase E2 protein] N6-lipoyl-L-lysine <=> CO(2) + a [pyruvate dehydrogenase E2 protein] N6-S-acetyldihydrolipoyl-L-lysine  (intracellular)

332. MNXR62612_i
   Thiamine diphosphate + a [pyruvate dehydrogenase E2 protein] N6-S-acetyldihydrolipoyl-L-lysine <=> a [pyruvate dehydrogenase E2 protein] N6-lipoyl-L-lysine + 2-Hydroxyethyl-ThPP  (intracellular)

333. 2-Acetolactate pyruvate-lyase (carboxylating) (MNXR56370_i), EC 2.2.1.6
   pyruvate + 2-Hydroxyethyl-ThPP <=> H(+) + 2-acetyllactate + Thiamine diphosphate  (intracellular)
   Genes: SYO3AOP1_0230 or SYO3AOP1_0231

334. MNXR57101_i, EC 2.7.6.2
   H(+) + AMP + Thiamine diphosphate <=> ATP + thiamine(1+)  (intracellular)

335. MNXR5047_i, EC 3.1.3.2
   H2O + thiamine(1+) monophosphate(2-) <=> thiamine(1+) + phosphate  (intracellular)
   Genes: MetaCyc_GI6I_71_MONOMER

336. 4-(phosphonooxy)threonine:NAD oxidoreductase (MNXR16307_i), EC 1.1.1.262
   NADH(2-) + 3-ammonio-2-oxopropyl phosphate(1-) + CO(2) <=> 4-(phosphonooxy)-L-threonine + NAD(+)  (intracellular)
   Genes: MetaCyc_GI6I_989_MONOMER

337. MNXR23949_i, EC 1.3.1.9
   H(+) + NADH(2-) + a trans hex-2-enoyl-[acp] <=> a hexanoyl-[acp] + NAD(+)  (intracellular)
   Genes: MetaCyc_GI6I_1311_MONOMER

338. MNXR23866_i, EC 1.3.1.39
   H(+) + NADPH + a trans hex-2-enoyl-[acp] <=> NADP(+) + a hexanoyl-[acp]  (intracellular)

339. MNXR23883_i, EC 1.3.1.39
   H(+) + NADPH + a trans hexadecenoyl-[acp] <=> a palmitoyl-[acp] + NADP(+)  (intracellular)

340. MNXR23954_i, EC 1.3.1.9
   H(+) + NADH(2-) + a trans hexadecenoyl-[acp] <=> a palmitoyl-[acp] + NAD(+)  (intracellular)
   Genes: MetaCyc_GI6I_1311_MONOMER

341. MNXR38007_i, EC 2.3.1.51
   1-palmitoyl-sn-glycerol 3-phosphate + a palmitoyl-[acp] <=> dipalmitoyl phosphatidate + holo-[acyl-carrier protein]  (intracellular)

342. MNXR37201_i, EC 2.3.1.-
   holo-[acyl-carrier protein] + Kdo2-lipid A(6-) <=> (KDO)2-(lauroyl)-lipid IVA + a myristoyl-[acp]  (intracellular)
   Genes: MetaCyc_GI6I_518_MONOMER

343. MNXR23953_i, EC 1.3.1.9
   H(+) + NADH(2-) + a trans tetradec-2-enoyl-[acp] <=> a myristoyl-[acp] + NAD(+)  (intracellular)
   Genes: MetaCyc_GI6I_1311_MONOMER

344. MNXR23880_i, EC 1.3.1.39
   H(+) + NADPH + a trans tetradec-2-enoyl-[acp] <=> NADP(+) + a myristoyl-[acp]  (intracellular)

345. MNXR23872_i, EC 1.3.1.39
   H(+) + NADPH + a trans-Δ2-decenoyl-[acp] <=> NADP(+) + a decanoyl-[acp]  (intracellular)

346. MNXR23951_i, EC 1.3.1.9
   H(+) + NADH(2-) + a trans-Δ2-decenoyl-[acp] <=> a decanoyl-[acp] + NAD(+)  (intracellular)
   Genes: MetaCyc_GI6I_1311_MONOMER

347. MNXR23950_i, EC 1.3.1.9
   H(+) + NADH(2-) + a trans oct-2-enoyl-[acp] <=> an octanoyl-[acp] + NAD(+)  (intracellular)
   Genes: MetaCyc_GI6I_1311_MONOMER

348. MNXR23869_i, EC 1.3.1.39
   H(+) + NADPH + a trans oct-2-enoyl-[acp] <=> NADP(+) + an octanoyl-[acp]  (intracellular)

349. RXN-14023
   glycolaldehyde + H(+) + NADPH <=> ethylene glycol + NADP(+)  (intracellular)
   Genes: MetaCyc_GI6I_1119_MONOMER

350. MNXR62516_i, EC 1.2.1.-
   H(+) + H(+) + apo-4'-lycopenoate + NADPH <=> apo-4'-lycopenal + H2O + NADP(+)  (intracellular)
   Genes: MetaCyc_GI6I_1119_MONOMER

351. MNXR37828_i, EC 1.14.13.-
   3 H(+) + NADP(+) + divinyl protochlorophyllide a <=> NADPH + 131-oxo-magnesium-protoporphyrin IX 13-monomethyl ester  (intracellular)

352. MNXR37827_i, EC 1.14.13.-
   3 H(+) + NADP(+) + 131-oxo-magnesium-protoporphyrin IX 13-monomethyl ester <=> NADPH + 131-hydroxy-magnesium-protoporphyrin IX 13-monomethyl ester  (intracellular)

353. MNXR52397_i, EC 1.14.13.-
   H2O + NADPH + magnesium-protoporphyrin IX 13-monomethyl ester <=> 3 H(+) + NADP(+) + 131-hydroxy-magnesium-protoporphyrin IX 13-monomethyl ester  (intracellular)

354. hexadecanal:NADP+ delta2-oxidoreductase (MNXR7238_i), EC 1.3.1.27
   H(+) + trans-hexadec-2-enal + NADPH <=> NADP(+) + hexadecanal  (intracellular)
   Genes: MetaCyc_GI6I_6_MONOMER

355. n-alkanal:NADP+ 2-oxidoreductase (MNXR60398_i), EC 1.3.1.74
   H(+) + a 2-alkenal + NADPH <=> an n-alkanal + NADP(+)  (intracellular)
   Genes: MetaCyc_GI6I_6_MONOMER

356. RXN-13991
   a 7,8-dihydroxy-long-chain acyl-[acp]: + dioxygen + a reduced flavodoxin <=> 7-oxoheptanoyl-[acyl-carrier-protein]: + an n-alkanal + 2 H2O + an oxidized flavodoxin  (intracellular)

357. RXN-13834
   acyl-[acyl-carrier protein] + 2 a reduced flavodoxin + 3 dioxygen <=> a pimelyl-[acp] + an n-alkanal + 2 an oxidized flavodoxin + 3 H2O + H(+)  (intracellular)

358. RXN-13836
   a 7-hydroxy-long-chain acyl-[acp]: + a reduced flavodoxin + dioxygen <=> a 7,8-dihydroxy-long-chain acyl-[acp]: + an oxidized flavodoxin + H2O  (intracellular)

359. RXN-13835
   acyl-[acyl-carrier protein] + a reduced flavodoxin + dioxygen <=> a 7-hydroxy-long-chain acyl-[acp]: + an oxidized flavodoxin + H2O  (intracellular)

360. acyl-[acyl-carrier-protein]:NAD+ oxidoreductase (MNXR56671_i), EC 1.3.1.9
   H(+) + NADH(2-) + a trans-2-enoyl-[acyl-carrier protein] <=> NAD(+) + acyl-[acyl-carrier protein]  (intracellular)
   Genes: MetaCyc_GI6I_1311_MONOMER

361. MNXR61936_i, EC 1.3.1.76
   2 H(+) + NADH(2-) + sirohydrochlorin <=> H(+) + precorrin-2(7-) + NAD(+)  (intracellular)
   Genes: MetaCyc_GI6I_53_MONOMER or MetaCyc_GI6I_487_MONOMER

362. MNXR22917_i, EC 1.8.1.4
   H(+) + NADH(2-) + a [2-oxoglutarate dehydrogenase E2 protein] N6-lipoyl-L-lysine <=> a [2-oxoglutarate dehydrogenase E2 protein] N6-dihydrolipoyl-L-lysine + NAD(+)  (intracellular)

363. MNXR61625_i
   CoA + 2-oxoglutarate + NAD(+) <=> NADH(2-) + CO(2) + succinyl-CoA  (intracellular)
   Genes: MetaCyc_GI6I_936_MONOMER

364. MNXR64188_i, EC 6.2.1.4
   H(+) + CoA + succinate(2-) + GTP <=> GDP(2-) + phosphate + succinyl-CoA  (intracellular)
   Genes: MetaCyc_GI6I_643_MONOMER

365. MNXR64196_i, EC 2.3.1.117
   H2O + (S)-2,3,4,5-tetrahydrodipicolinate(2-) + succinyl-CoA <=> CoA + L-2-succinylamino-6-oxoheptanedioate(3-)  (intracellular)
   Genes: MetaCyc_GI6I_832_MONOMER

366. MNXR64187_i, EC 6.2.1.5
   ADP + phosphate + succinyl-CoA <=> CoA + succinate(2-) + ATP  (intracellular)
   Genes: MetaCyc_GI6I_643_MONOMER or MetaCyc_GI6I_1099_MONOMER or MetaCyc_GI6I_644_MONOMER

367. Itaconate:CoA ligase (GDP-forming) (MNXR55661_i), EC 6.2.1.4
   H(+) + CoA + itaconate(2-) + GTP <=> itaconyl-CoA(5-) + GDP(2-) + phosphate  (intracellular)
   Genes: MetaCyc_GI6I_643_MONOMER

368. MNXR61591_i, EC 2.4.1.83
   H(+) + a dolichyl phosphate + GDP-alpha-D-mannose <=> GDP(2-) + a dolichyl β-D-mannosyl phosphate  (intracellular)
   Genes: MetaCyc_GI6I_1051_MONOMER

369. MNXR63988_i, EC 1.17.4.-
   H2O + dGDP + an oxidized NrdH glutaredoxin-like protein <=> GDP(2-) + a reduced NrdH glutaredoxin-like protein  (intracellular)

370. MNXR62119_i, EC 1.17.4.-
   CDP + an oxidized NrdH glutaredoxin-like protein <=> H2O + dCDP + a reduced NrdH glutaredoxin-like protein  (intracellular)

371. MNXR63986_i, EC 1.17.4.-
   UDP + a reduced NrdH glutaredoxin-like protein <=> H2O + dUDP + an oxidized NrdH glutaredoxin-like protein  (intracellular)

372. MNXR63987_i, EC 1.17.4.-
   H2O + dADP + an oxidized NrdH glutaredoxin-like protein <=> ADP + a reduced NrdH glutaredoxin-like protein  (intracellular)

373. MNXR55552_i, EC 2.7.6.5
   H(+) + guanosine 3',5'-bis(diphosphate) + AMP <=> ATP + GDP(2-)  (intracellular)
   Genes: MetaCyc_GI6I_640_MONOMER

374. R03758 (MNXR731_i), EC 1.1.1.103
   2 H(+) + L-2-amino-3-oxobutanoate <=> ammonioacetone + CO(2)  (intracellular)

375. MNXR63796_i, EC 2.3.1.41
   H(+) + a dodecanoyl-[acp] + malonyl-CoA <=> CoA + CO(2) + a 3-oxo-myristoyl-[acp]  (intracellular)
   Genes: MetaCyc_GI6I_1724_MONOMER or MetaCyc_GI6I_861_MONOMER

376. MNXR22348_i
   NADH(2-) + H2O <=> (6S)-6beta-hydroxy-1,4,5,6-tetrahydronicotinamide adenine dinucleotide  (intracellular)

377. MNXR22349_i
   NADH(2-) + H2O <=> (6R)-6beta-hydroxy-1,4,5,6-tetrahydronicotinamide adenine dinucleotide  (intracellular)

378. MNXR20704_i, EC 1.2.1.3
   H2O + octanal + NAD(+) <=> 2 H(+) + NADH(2-) + octanoate  (intracellular)
   Genes: MetaCyc_GI6I_1119_MONOMER

379. MNXR37887_i, EC 3.1.2.14
   H2O + a palmitoyl-[acp] <=> H(+) + palmitate + holo-[acyl-carrier protein]  (intracellular)

380. MNXR62389_i, EC 2.1.1.197
   S-adenosyl-L-homocysteine + malonyl-CoA methyl ester <=> S-adenosyl-L-methionine + malonyl-CoA  (intracellular)

381. MNXR57541_i, EC 2.1.1.221
   H(+) + S-adenosyl-L-homocysteine + N1-methylguanine9 in tRNA <=> guanine9 in tRNA + S-adenosyl-L-methionine  (intracellular)
   Genes: MetaCyc_GI6I_124_MONOMER

382. MNXR57540_i, EC 2.1.1.228
   H(+) + S-adenosyl-L-homocysteine + N1-methylguanine37 in tRNA <=> guanine37 in tRNA + S-adenosyl-L-methionine  (intracellular)
   Genes: MetaCyc_GI6I_124_MONOMER